One subsystem of EMBL GEMs Azotobacter chroococcum NCIMB 8003, a genome-scale metabolic model of Azotobacter chroococcum NCIMB 8003: 17 reactions and 15 genes.
The model file names no subsystems; reactions are grouped by the subsystem or pathway that their identifiers have in BiGG, VMH, KEGG or MetaCyc, so a group may be only a fragment of its pathway.

reaction | equation | compartment | EC | gene rule | PMID
4-Coumarate:Coa Ligase (AMP-Forming) | ATP + CoA + Trans 4 Hydroxycinnamate => AMP + Diphosphate + P coumaroyl CoA C30H38N7O18P3S1 | cytosol | 6.2.1.12 | WP_039805508.1 | -
Enoyl CoA hydratasealdolase | H2O + P coumaroyl CoA C30H38N7O18P3S1 => Acetyl-CoA + 4-Hydroxybenzaldehyde | cytosol | - | WP_039805510.1 | -
4 hydroxybenzoate NADPHoxygen oxidoreductase  3 hydroxylating | 4-Hydroxybenzoate + H+ + NADPH + O2 => H2O + NADP+ + 3,4-Dihydroxybenzoate | cytosol | 1.14.13.33 | WP_039805501.1 | -
Protocatechuate 3 4 dioxygenase | O2 + 3,4-Dihydroxybenzoate => 2 H+ + Cis,cis-Butadiene-1,2,4-tricarboxylate | cytosol | 1.13.11.3 | WP_039802739.1 and WP_039802741.1 | -
MUCCY kt | H+ + Cis,cis-Butadiene-1,2,4-tricarboxylate => 4-Carboxymuconolactone | cytosol | 5.5.1.2 | WP_039802753.1 | -
4CMLCL kt | H+ + 4-Carboxymuconolactone => CO2 + 5-Oxo-4,5-dihydrofuran-2-acetate | cytosol | 4.1.1.44 | WP_039802756.1 | -
3-oxoadipate enol-lactone hydrolase | H2O + 5-Oxo-4,5-dihydrofuran-2-acetate => H+ + 3-Oxoadipate | cytosol | 3.1.1.24 | WP_039802186.1 or WP_039802755.1 | -
Benzoate 1,2-dioxygenase | H+ + NADH + O2 + Benzoate => NAD+ + Cis-1,2-Dihydroxycyclohexa-3,5-diene-1-carboxylate | cytosol | 1.14.12.10 | (WP_039805895.1 and WP_039808128.1) or (WP_039805895.1 and WP_039805896.1 and WP_039808128.1) | -
1,2-dihydrodihydroxybenzoate dehydrogenase | NAD+ + Cis-1,2-Dihydroxycyclohexa-3,5-diene-1-carboxylate => CO2 + NADH + Catechol | cytosol | 1.3.1.25 | WP_039805894.1 | -
Feruloyl coenzyme A synthetase  AMP forming | ATP + CoA + 3,4-Dihydroxy-trans-cinnamate => AMP + Diphosphate + Caffeoyl-CoA | cytosol | 6.2.1.12 | WP_039805508.1 | -
Enoyl CoA hydratasealdolase | H2O + Caffeoyl-CoA => Acetyl-CoA + 3,4-dihydroxybenzaldehyde | cytosol | - | WP_039805510.1 | -
VNDH 3 | H2O + NAD+ + 3,4-dihydroxybenzaldehyde => 2 H+ + NADH + 3,4-Dihydroxybenzoate | cytosol | - | WP_039805509.1 | -
Dehydroshikimate dehydratase | 3-Dehydroshikimate => H2O + 3,4-Dihydroxybenzoate | cytosol | 4.2.1.118 | WP_039802764.1 | -
Feruloyl coenzyme A synthetase  AMP forming | ATP + CoA + Ferulate => AMP + Diphosphate + Feruloyl-CoA | cytosol | 6.2.1.34 | WP_039805508.1 | -
Enoyl coa hydratasealdolase | H2O + Feruloyl-CoA => Acetyl-CoA + Vanillin | cytosol | 4.1.2.41 | WP_039805510.1 | -
VanillinNAD oxidoreductase | H2O + NAD+ + Vanillin => 2 H+ + NADH + Vanillate | cytosol | 1.2.1.67 | WP_039805509.1 | -
Vanillateoxygen oxidoreductase  demethylating | H+ + NADH + O2 + Vanillate => Formaldehyde + H2O + NAD+ + 3,4-Dihydroxybenzoate | cytosol | 1.14.13.82 | - | -

Subsystem: Aromatic Compounds Degradation, B Ketoadipate pathway